Redox homeostasis > enzymatic reactive oxygen scavenging > superoxide dismutase activities
Cucumis sativus, MapMan bin assignment (MapMan store resource 536)

Identifier: 10.2.1
Parent bin: Redox homeostasis > enzymatic reactive oxygen scavenging
Child terms with annotated genes: Redox homeostasis > enzymatic reactive oxygen scavenging > superoxide dismutase activities > iron superoxide dismutase (FSD) (2); Redox homeostasis > enzymatic reactive oxygen scavenging > superoxide dismutase activities > manganese superoxide dismutase (MSD) (1); Redox homeostasis > enzymatic reactive oxygen scavenging > superoxide dismutase activities > copper/zinc superoxide dismutase (CSD) (4); Redox homeostasis > enzymatic reactive oxygen scavenging > superoxide dismutase activities > copper chaperone (CCS) (1)

Redox homeostasis > enzymatic reactive oxygen scavenging > superoxide dismutase activities > iron superoxide dismutase (FSD) (2):
- csav3_4g004420
- csav3_1g039270

Redox homeostasis > enzymatic reactive oxygen scavenging > superoxide dismutase activities > manganese superoxide dismutase (MSD) (1):
csav3_1g004740

Redox homeostasis > enzymatic reactive oxygen scavenging > superoxide dismutase activities > copper/zinc superoxide dismutase (CSD) (4):
- csav3_1g039510
- csav3_2g004490
- csav3_4g013220
- csav3_6g014400

Redox homeostasis > enzymatic reactive oxygen scavenging > superoxide dismutase activities > copper chaperone (CCS) (1):
csav3_3g003410
